A KEGG organism pathway
Organism: Thermus sp. CCB_US3_UF1 (Prokaryotes > Bacteria > Deinococcota > Thermus)
Projected from a reference pathway through KEGG orthologs, so not all of it need apply to this organism.

[Reaction sequence 1 (genes listed for only part of it)]
1) Propanoyl-CoA => (S)-Methylmalonyl-CoA. Reaction R01859. No gene is listed for this step.
2) (S)-Methylmalonyl-CoA <=> (R)-Methylmalonyl-CoA. (R)-Methylmalonyl-CoA <=> (S)-Methylmalonyl-CoA (R02765, EC 5.1.99.1). Catalysed by methylmalonyl-CoA/ethylmalonyl-CoA epimerase: TCCBUS3UF1_4200.
3) (R)-Methylmalonyl-CoA <=> Succinyl-CoA (R00833, EC 5.4.99.2). Catalysed by methylmalonyl-CoA mutase, N-terminal domain: TCCBUS3UF1_14440, TCCBUS3UF1_8410; methylmalonyl-CoA mutase, C-terminal domain: TCCBUS3UF1_14470.

[Further reactions]
- 3-Oxopropanoate => Acetyl-CoA. 3-Oxopropanoate + CoA + NAD+ <=> Acetyl-CoA + CO2 + NADH + H+ (R00705, EC 1.2.1.18, 1.2.1.27). Catalysed by malonate-semialdehyde dehydrogenase (acetylating) / methylmalonate-semialdehyde dehydrogenase: TCCBUS3UF1_12760.
- 3-Oxopropanoate => Acetyl-CoA. 3-Oxopropanoate + CoA + NADP+ <=> Acetyl-CoA + CO2 + NADPH + H+ (R00706, EC 1.2.1.18). Catalysed by malonate-semialdehyde dehydrogenase (acetylating) / methylmalonate-semialdehyde dehydrogenase: TCCBUS3UF1_12760.
- Oxaloacetate + Propanoyl-CoA <=> 2-Methylcitrate. 2-Methylcitrate + CoA <=> Propanoyl-CoA + Oxaloacetate + H2O (R00931, EC 2.3.3.5). Catalysed by 2-methylcitrate synthase: TCCBUS3UF1_18720.
- (Z)-But-2-ene-1,2,3-tricarboxylate <=> (2S,3R)-3-Hydroxybutane-1,2,3-tricarboxylate. (2S,3R)-3-Hydroxybutane-1,2,3-tricarboxylate <=> (Z)-But-2-ene-1,2,3-tricarboxylate + H2O (R04425, EC 4.2.1.99). Catalysed by aconitate hydratase A / 2-methylisocitrate dehydratase: TCCBUS3UF1_14810.
- (2S,3R)-3-Hydroxybutane-1,2,3-tricarboxylate <=> Succinate. (2S,3R)-3-Hydroxybutane-1,2,3-tricarboxylate <=> Pyruvate + Succinate (R00409, EC 4.1.3.30). Catalysed by isocitrate/methylisocitrate lyase: TCCBUS3UF1_19380.
- Propanoyl-CoA <=> Propionyladenylate. Propionyladenylate + CoA <=> AMP + Propanoyl-CoA (R00926, EC 6.2.1.1). Catalysed by acetyl-CoA synthetase: TCCBUS3UF1_14960, TCCBUS3UF1_8370, TCCBUS3UF1_8380, TCCBUS3UF1_8390.
- Propionyladenylate <=> Propanoate. ATP + Propanoate <=> Diphosphate + Propionyladenylate (R01354, EC 6.2.1.1). Catalysed by acetyl-CoA synthetase: TCCBUS3UF1_14960, TCCBUS3UF1_8370, TCCBUS3UF1_8380, TCCBUS3UF1_8390.
- Thiamin diphosphate + 2-Oxobutanoate => 2-(alpha-Hydroxypropyl)thiamine diphosphate. 2-Oxobutanoate + Thiamin diphosphate <=> 2-(alpha-Hydroxypropyl)thiamine diphosphate + CO2 (R10996, EC 1.2.4.4). Catalysed by 2-oxoisovalerate dehydrogenase E1 component subunit alpha: TCCBUS3UF1_20430; 2-oxoisovalerate dehydrogenase E1 component subunit beta: TCCBUS3UF1_20440.
- 2-(alpha-Hydroxypropyl)thiamine diphosphate + Enzyme N6-(lipoyl)lysine <=> Enzyme N6-(S-propyldihydrolipoyl)lysine + Thiamin diphosphate (R10997, EC 1.2.4.4). Catalysed by 2-oxoisovalerate dehydrogenase E1 component subunit alpha: TCCBUS3UF1_20430; 2-oxoisovalerate dehydrogenase E1 component subunit beta: TCCBUS3UF1_20440.
- Enzyme N6-(S-propyldihydrolipoyl)lysine => Enzyme N6-(dihydrolipoyl)lysine + Propanoyl-CoA. Propanoyl-CoA + Enzyme N6-(dihydrolipoyl)lysine <=> CoA + Enzyme N6-(S-propyldihydrolipoyl)lysine (R10998, EC 2.3.1.168). Catalysed by 2-oxoisovalerate dehydrogenase E2 component (dihydrolipoyl transacylase): TCCBUS3UF1_20450.
- Enzyme N6-(dihydrolipoyl)lysine => Enzyme N6-(lipoyl)lysine. Enzyme N6-(dihydrolipoyl)lysine + NAD+ <=> Enzyme N6-(lipoyl)lysine + NADH + H+ (R07618, EC 1.8.1.4). Catalysed by dihydrolipoyl dehydrogenase: TCCBUS3UF1_20200, TCCBUS3UF1_20460.
- beta-Alanine <=> 3-Oxopropanoate. beta-Alanine + 2-Oxoglutarate <=> 3-Oxopropanoate + L-Glutamate (R00908, EC 2.6.1.19). Catalysed by 4-aminobutyrate aminotransferase: TCCBUS3UF1_12630; 4-aminobutyrate aminotransferase / (S)-3-amino-2-methylpropionate transaminase / 5-aminovalerate transaminase: TCCBUS3UF1_12040, TCCBUS3UF1_12090.
- Acetyl-CoA => Malonyl-CoA. ATP + Acetyl-CoA + HCO3- <=> ADP + Orthophosphate + Malonyl-CoA (R00742, EC 6.4.1.2). Catalysed by acetyl-CoA carboxylase, biotin carboxylase subunit: TCCBUS3UF1_13890; acetyl-CoA carboxylase carboxyl transferase subunit alpha: TCCBUS3UF1_19950; acetyl-CoA carboxylase carboxyl transferase subunit beta: TCCBUS3UF1_19960; acetyl-CoA carboxylase biotin carboxyl carrier protein: TCCBUS3UF1_13900.
- (S)-Methylmalonate semialdehyde => Propanoyl-CoA. (S)-Methylmalonate semialdehyde + CoA + NAD+ <=> Propanoyl-CoA + CO2 + NADH + H+ (R00935, EC 1.2.1.27). Catalysed by malonate-semialdehyde dehydrogenase (acetylating) / methylmalonate-semialdehyde dehydrogenase: TCCBUS3UF1_12760.
- Succinate <=> Succinyl-CoA. ATP + Succinate + CoA <=> ADP + Orthophosphate + Succinyl-CoA (R00405, EC 6.2.1.5). Catalysed by succinyl-CoA synthetase alpha subunit: TCCBUS3UF1_9050; succinyl-CoA synthetase beta subunit: TCCBUS3UF1_9060.
- 2-Hydroxybutanoic acid <=> 2-Oxobutanoate. 2-Hydroxybutanoic acid + NAD+ <=> 2-Oxobutanoate + NADH + H+ (R01000, EC 1.1.1.27). Catalysed by L-lactate dehydrogenase: TCCBUS3UF1_13790.
- Glycerone phosphate => Methylglyoxal. Glycerone phosphate <=> Methylglyoxal + Orthophosphate (R01016, EC 4.2.3.3). Catalysed by methylglyoxal synthase: TCCBUS3UF1_20670.

Name of this pathway: Propanoate metabolism - Thermus sp. CCB_US3_UF1
KEGG pathway thc00640
Class: Metabolism > Carbohydrate metabolism
